Isoleucine, leucine, valine biosynthesis in Tannerella forsythia 92A2

Genome GCF_000238215.1 (Bacteroidota); 5 of 11 orthologous groups present.

- LeuA, Isopropylmalate synthase (COG0119; EC 2.3.3.13): BFO_RS03625 (WP_014224254.1, 495 aa), BFO_RS03645 (WP_244262943.1, 529 aa)
- LeuC, 3-isopropylmalate dehydratase large subunit (COG0065; EC 4.2.1.33): BFO_RS03630 (WP_014224255.1, 478 aa)
- LeuD, 3-isopropylmalate dehydratase small subunit (COG0066; EC 4.2.1.33): BFO_RS03640 (WP_014224257.1, 197 aa)
- IlvE, Branched-chain amino acid aminotransferase (COG0115; EC 2.6.1.42): BFO_RS00620 (WP_014223606.1, 210 aa), BFO_RS12925 (WP_014226231.1, 339 aa)
- AspB, Alanine aminotransferase (COG0436; EC 2.6.1.2): BFO_RS07260 (WP_014225009.1, 397 aa), BFO_RS07335 (WP_041590769.1, 402 aa), BFO_RS12605 (WP_041590937.1, 401 aa), BFO_RS12620 (WP_014226164.1, 437 aa)
Not found in this genome: IlvA (COG1171), IlvB (COG0028), IlvH (COG0440), IlvC (COG0059), IlvD (COG0129), TyrB (COG1448)
